Drug metabolism - other enzymes in unclassified Blautia (metagenomic species pangenome msp_1137)
Subsystem of Gut microbiome atlas model msp_1137, a genome-scale metabolic model of unclassified Blautia (metagenomic species pangenome msp_1137). It holds 10 reactions.
The model file names no subsystems; reactions are grouped by the subsystem or pathway that their identifiers have in BiGG, VMH, KEGG or MetaCyc, so a group may be only a fragment of its pathway.

1. 5'-deoxy-5-fluorocytidine aminohydrolase (rxn11749), EC 3.5.4.5
   NH3 + Doxifluridine => H2O + H+ + 5'-Deoxy-5-fluorocytidine  (cytosol)

2. 5-fluorouridine:phosphate alpha-D-ribosyltransferase (rxn11757), EC 2.4.2.3
   Ribose 1-phosphate + 5-FU <=> Phosphate + H+ + 5-Fluorouridine  (cytosol)

3. ATP:5-fluorouridine 5'-phosphotransferase (rxn11760), EC 2.7.1.48
   ATP + 5-Fluorouridine <=> ADP + 5-Fluorouridine monophosphate  (cytosol)

4. 5-fluorouridine monophosphate:diphosphate (rxn11759), EC 2.4.2.10
   PRPP + 5-FU => PPi + 5-Fluorouridine monophosphate  (cytosol)

5. 6-thioinosine 5'-monophosphate:diphosphate (rxn11765), EC 2.4.2.8
   PRPP + Mercaptopurine <=> PPi + 6-Thioinosine 5'-monophosphate  (cytosol)

6. 6-thioinosine 5'-monophosphate:NAD+ oxidoreductase (rxn11768), EC 1.1.1.205
   H2O + NAD + 6-Thioinosine 5'-monophosphate <=> NADH + H+ + 6-Thioxanthine 5'-monophosphate  (cytosol)

7. 6-methylthiopurine 5'-monophosphate ribonucleotide:diphosphate (rxn11766), EC 2.4.2.8
   PRPP + 6-Methylmercaptopurine => PPi + 6-Methylthioinosine-5'-monophosphate  (cytosol)

8. 6-thioguanosine monophosphate:diphosphate (rxn11773), EC 2.4.2.8
   PRPP + Thioguanine <=> PPi + 6-Thioguanosine monophosphate  (cytosol)

9. 6-thioxanthine 5'-monophosphate:L-glutamine amido-ligase (rxn11772), EC 6.3.5.2
   PPi + AMP + L-Glutamate + H+ + 6-Thioguanosine monophosphate => H2O + ATP + L-Glutamine + 6-Thioxanthine 5'-monophosphate  (cytosol)

10. SN38 glucuronide glucuronosohydrolase (rxn11788), EC 3.2.1.31
   H2O + SN-38G => Glucuronate + SN-38  (cytosol)